Glutathione biosynthesis in Granulosicoccus antarcticus IMCC3135

Class: Sulfur metabolism. Proteins placed by automatic annotation (unreviewed entries).

Sub-pathway: glutathione from L-cysteine and L-glutamate
Step 1 of 2: glutamate--cysteine ligase (EC 6.3.2.2). Genes: gshA (IMCC3135_24850, A0A2Z2P5C5)
  L-cysteine + L-glutamate + ATP = gamma-L-glutamyl-L-cysteine + ADP + phosphate + H(+) [RHEA:13285]
Step 2 of 2: glutathione synthase (EC 6.3.2.3). Genes: gshB (IMCC3135_06090, A0A2Z2NRF8)
  gamma-L-glutamyl-L-cysteine + glycine + ATP = glutathione + ADP + phosphate + H(+) [RHEA:13557]
